Regulon: evm.TU.supercontig_7.36 targets
Species: Carica papaya
Database: PlantRegMap
Method: promoter motif matches that lie in conserved elements or pass the FunTFBS conservation filter

Targets with a functional binding site (FunTFBS) (179):
evm.TU.contig_29644, evm.TU.supercontig_1.100, evm.TU.supercontig_1.197, evm.TU.supercontig_1.2, evm.TU.supercontig_1.336, evm.TU.supercontig_1.385, evm.TU.supercontig_1.413, evm.TU.supercontig_10.268, evm.TU.supercontig_10.37, evm.TU.supercontig_10.78, evm.TU.supercontig_101.33, evm.TU.supercontig_102.1, evm.TU.supercontig_104.59, evm.TU.supercontig_104.89, evm.TU.supercontig_107.66, evm.TU.supercontig_1079.2, evm.TU.supercontig_108.2, evm.TU.supercontig_108.3, evm.TU.supercontig_114.40, evm.TU.supercontig_119.30, evm.TU.supercontig_12.36, evm.TU.supercontig_122.15, evm.TU.supercontig_122.6, evm.TU.supercontig_1227.1, evm.TU.supercontig_124.11,
evm.TU.supercontig_127.5, evm.TU.supercontig_128.20, evm.TU.supercontig_13.107, evm.TU.supercontig_13.109, evm.TU.supercontig_13.211, evm.TU.supercontig_13.285, evm.TU.supercontig_13.296, evm.TU.supercontig_13.3, evm.TU.supercontig_132.38, evm.TU.supercontig_135.40, evm.TU.supercontig_136.31, evm.TU.supercontig_1376.2, evm.TU.supercontig_14.251, evm.TU.supercontig_14.255, evm.TU.supercontig_14.74, evm.TU.supercontig_1450.1, evm.TU.supercontig_1455.1, evm.TU.supercontig_15.91, evm.TU.supercontig_155.25, evm.TU.supercontig_157.16, evm.TU.supercontig_157.29, evm.TU.supercontig_16.111, evm.TU.supercontig_160.4, evm.TU.supercontig_164.2, evm.TU.supercontig_165.46,
evm.TU.supercontig_1652.3, evm.TU.supercontig_166.15, evm.TU.supercontig_1686.1, evm.TU.supercontig_17.109, evm.TU.supercontig_17.210, evm.TU.supercontig_170.29, evm.TU.supercontig_170.44, evm.TU.supercontig_179.52, evm.TU.supercontig_179.53, evm.TU.supercontig_18.157, evm.TU.supercontig_18.34, evm.TU.supercontig_18.63, evm.TU.supercontig_18.64, evm.TU.supercontig_184.10, evm.TU.supercontig_19.116, evm.TU.supercontig_19.269, evm.TU.supercontig_1938.1, evm.TU.supercontig_195.40, evm.TU.supercontig_195.41, evm.TU.supercontig_195.9, evm.TU.supercontig_2.184, evm.TU.supercontig_2.298, evm.TU.supercontig_2.370, evm.TU.supercontig_2.376, evm.TU.supercontig_20.128,
evm.TU.supercontig_20.181, evm.TU.supercontig_200.25, evm.TU.supercontig_209.33, evm.TU.supercontig_21.126, evm.TU.supercontig_21.171, evm.TU.supercontig_21.188, evm.TU.supercontig_21.44, evm.TU.supercontig_212.3, evm.TU.supercontig_22.54, evm.TU.supercontig_228.24, evm.TU.supercontig_23.99, evm.TU.supercontig_252.17, evm.TU.supercontig_26.150, evm.TU.supercontig_26.204, evm.TU.supercontig_26.244, evm.TU.supercontig_26.317, evm.TU.supercontig_260.1, evm.TU.supercontig_277.16, evm.TU.supercontig_28.25, evm.TU.supercontig_28.83, evm.TU.supercontig_29.29, evm.TU.supercontig_3.108, evm.TU.supercontig_3.238, evm.TU.supercontig_314.3, evm.TU.supercontig_32.156,
evm.TU.supercontig_327.4, evm.TU.supercontig_33.6, evm.TU.supercontig_34.120, evm.TU.supercontig_36.170, evm.TU.supercontig_366.1, evm.TU.supercontig_37.116, evm.TU.supercontig_370.1, evm.TU.supercontig_375.5, evm.TU.supercontig_38.18, evm.TU.supercontig_39.72, evm.TU.supercontig_39.74, evm.TU.supercontig_4.32, evm.TU.supercontig_415.4, evm.TU.supercontig_42.182, evm.TU.supercontig_42.187, evm.TU.supercontig_43.33, evm.TU.supercontig_435.3, evm.TU.supercontig_44.11, evm.TU.supercontig_44.29, evm.TU.supercontig_47.62, evm.TU.supercontig_48.121, evm.TU.supercontig_48.35, evm.TU.supercontig_49.66, evm.TU.supercontig_5.11, evm.TU.supercontig_5.112,
evm.TU.supercontig_5.113, evm.TU.supercontig_5.220, evm.TU.supercontig_5.28, evm.TU.supercontig_5.317, evm.TU.supercontig_52.160, evm.TU.supercontig_52.91, evm.TU.supercontig_53.27, evm.TU.supercontig_55.106, evm.TU.supercontig_55.107, evm.TU.supercontig_568.1, evm.TU.supercontig_57.38, evm.TU.supercontig_59.91, evm.TU.supercontig_596.1, evm.TU.supercontig_6.382, evm.TU.supercontig_6.76, evm.TU.supercontig_62.32, evm.TU.supercontig_62.45, evm.TU.supercontig_62.94, evm.TU.supercontig_624.1, evm.TU.supercontig_64.115, evm.TU.supercontig_64.153, evm.TU.supercontig_64.154, evm.TU.supercontig_64.4, evm.TU.supercontig_65.122, evm.TU.supercontig_65.156,
evm.TU.supercontig_66.52, evm.TU.supercontig_66.99, evm.TU.supercontig_7.132, evm.TU.supercontig_7.183, evm.TU.supercontig_7.47, evm.TU.supercontig_7.72, evm.TU.supercontig_7.75, evm.TU.supercontig_73.77, evm.TU.supercontig_8.112, evm.TU.supercontig_8.170, evm.TU.supercontig_8.195, evm.TU.supercontig_8.299, evm.TU.supercontig_807.3, evm.TU.supercontig_82.4, evm.TU.supercontig_82.5, evm.TU.supercontig_85.16, evm.TU.supercontig_9.104, evm.TU.supercontig_9.253, evm.TU.supercontig_9.45, evm.TU.supercontig_909.1, evm.TU.supercontig_91.32, evm.TU.supercontig_91.33, evm.TU.supercontig_91.79, evm.TU.supercontig_94.12, evm.TU.supercontig_94.53,
gevm.TU.contig_24748.6, gevm.TU.contig_26718.1, gevm.TU.contig_27553.1, gevm.TU.contig_27935.3

Targets with a motif in a conserved element (533):
evm.TU.supercontig_81.163, evm.TU.supercontig_129.13, evm.TU.supercontig_862.5, evm.TU.supercontig_119.54, evm.TU.supercontig_164.4, evm.TU.supercontig_19.173, evm.TU.supercontig_2304.1, evm.TU.supercontig_94.74, evm.TU.supercontig_1960.1, evm.TU.supercontig_145.14, evm.TU.supercontig_17.182, evm.TU.supercontig_85.46, evm.TU.supercontig_56.81, evm.TU.supercontig_56.51, evm.TU.supercontig_19.202, evm.TU.supercontig_13.98, evm.TU.supercontig_69.9, evm.TU.supercontig_5.87, evm.TU.supercontig_3.187, evm.TU.supercontig_1337.1, evm.TU.supercontig_6.4, evm.TU.supercontig_135.6, evm.TU.supercontig_8.125, evm.TU.supercontig_75.117, evm.TU.supercontig_162.26,
evm.TU.supercontig_5.254, evm.TU.supercontig_13.237, evm.TU.supercontig_75.112, evm.TU.supercontig_39.7, evm.TU.supercontig_1802.1, evm.TU.supercontig_11.174, evm.TU.supercontig_36.113, evm.TU.supercontig_157.25, evm.TU.supercontig_1095.2, evm.TU.supercontig_3.359, evm.TU.supercontig_87.37, evm.TU.supercontig_124.50, evm.TU.supercontig_129.32, evm.TU.supercontig_29.176, evm.TU.supercontig_70.108, evm.TU.supercontig_114.9, evm.TU.supercontig_194.7, evm.TU.supercontig_158.1, evm.TU.supercontig_20.72, evm.TU.supercontig_21.169, evm.TU.supercontig_62.147, evm.TU.supercontig_84.89, evm.TU.supercontig_21.64, evm.TU.supercontig_64.55, evm.TU.supercontig_5.12,
evm.TU.supercontig_9.17, evm.TU.supercontig_2.337, evm.TU.supercontig_36.107, evm.TU.supercontig_110.6, evm.TU.supercontig_89.22, evm.TU.supercontig_76.22, evm.TU.supercontig_2092.1, evm.TU.supercontig_95.31, evm.TU.supercontig_5.38, evm.TU.supercontig_2.84, evm.TU.supercontig_107.1, evm.TU.supercontig_46.62, evm.TU.supercontig_80.94, evm.TU.supercontig_92.57, evm.TU.supercontig_152.43, evm.TU.supercontig_3.242, evm.TU.supercontig_1142.1, evm.TU.supercontig_44.18, evm.TU.supercontig_3.248, evm.TU.supercontig_51.81, evm.TU.supercontig_50.86, evm.TU.supercontig_104.45, evm.TU.supercontig_81.112, evm.TU.supercontig_12.273, evm.TU.supercontig_8.137,
evm.TU.supercontig_69.76, evm.TU.supercontig_109.41, evm.TU.supercontig_55.31, evm.TU.supercontig_1018.1, evm.TU.supercontig_263.12, evm.TU.supercontig_103.73, evm.TU.supercontig_65.100, evm.TU.supercontig_490.1, evm.TU.supercontig_64.21, evm.TU.supercontig_27.15, evm.TU.supercontig_81.100, evm.TU.supercontig_179.42, evm.TU.supercontig_92.95, evm.TU.supercontig_46.5, evm.TU.supercontig_170.22, evm.TU.supercontig_13.125, evm.TU.supercontig_13.114, evm.TU.supercontig_603.4, evm.TU.supercontig_1111.3, evm.TU.supercontig_178.9, evm.TU.supercontig_53.160, evm.TU.supercontig_6.272, evm.TU.supercontig_56.78, evm.TU.supercontig_132.23, evm.TU.supercontig_51.139,
evm.TU.supercontig_200.24, evm.TU.supercontig_48.43, evm.TU.supercontig_13.302, evm.TU.supercontig_53.66, evm.TU.supercontig_112.41, evm.TU.supercontig_1351.1, evm.TU.supercontig_103.97, evm.TU.supercontig_2.393, evm.TU.supercontig_8.303, evm.TU.supercontig_106.114, evm.TU.supercontig_36.17, evm.TU.supercontig_42.147, evm.TU.supercontig_13.221, evm.TU.supercontig_11.84, evm.TU.supercontig_190.16, evm.TU.supercontig_9.241, evm.TU.supercontig_157.50, evm.TU.supercontig_9.300, evm.TU.supercontig_47.65, evm.TU.supercontig_180.2, evm.TU.supercontig_83.75, evm.TU.supercontig_582.2, evm.TU.supercontig_47.66, evm.TU.supercontig_139.8, evm.TU.supercontig_5.132,
evm.TU.supercontig_84.20, evm.TU.supercontig_6.242, evm.TU.supercontig_3.515, evm.TU.supercontig_55.7, evm.TU.supercontig_19.182, evm.TU.supercontig_6.421, evm.TU.supercontig_9.142, evm.TU.supercontig_1312.2, evm.TU.supercontig_92.113, evm.TU.supercontig_52.32, evm.TU.supercontig_59.101, evm.TU.supercontig_13.298, evm.TU.supercontig_18.8, evm.TU.supercontig_1071.1, evm.TU.supercontig_95.77, evm.TU.supercontig_160.2, evm.TU.supercontig_26.50, evm.TU.supercontig_5.169, evm.TU.supercontig_7.135, evm.TU.supercontig_2.320, evm.TU.supercontig_1.407, evm.TU.supercontig_19.48, evm.TU.supercontig_169.42, evm.TU.supercontig_74.17, evm.TU.supercontig_110.13,
evm.TU.supercontig_1.408, evm.TU.supercontig_306.8, evm.TU.supercontig_115.60, evm.TU.supercontig_52.79, evm.TU.supercontig_137.31, evm.TU.supercontig_129.31, evm.TU.supercontig_146.20, evm.TU.supercontig_152.45, evm.TU.supercontig_13.93, evm.TU.supercontig_276.4, gevm.TU.contig_26951.4, evm.TU.supercontig_19.185, evm.TU.supercontig_97.35, evm.TU.supercontig_6.114, evm.TU.supercontig_4.44, evm.TU.supercontig_6.274, evm.TU.supercontig_26.304, evm.TU.supercontig_3.300, evm.TU.supercontig_19.236, evm.TU.supercontig_32.109, evm.TU.supercontig_25.40, evm.TU.supercontig_25.57, evm.TU.supercontig_6.419, evm.TU.supercontig_2253.1, evm.TU.supercontig_1.121,
evm.TU.supercontig_64.17, evm.TU.supercontig_848.1, evm.TU.supercontig_135.36, evm.TU.supercontig_16.184, evm.TU.supercontig_21.230, evm.TU.supercontig_16.88, evm.TU.supercontig_87.106, evm.TU.supercontig_27.175, evm.TU.supercontig_80.95, evm.TU.supercontig_21.62, evm.TU.supercontig_100.24, evm.TU.supercontig_33.126, evm.TU.supercontig_95.44, evm.TU.supercontig_95.53, evm.TU.supercontig_25.38, evm.TU.supercontig_75.91, evm.TU.supercontig_198.4, evm.TU.supercontig_141.15, evm.TU.supercontig_5.275, evm.TU.supercontig_48.155, evm.TU.supercontig_157.44, evm.TU.supercontig_8.82, evm.TU.supercontig_28.133, evm.TU.supercontig_527.4, evm.TU.supercontig_52.127,
evm.TU.supercontig_10.241, evm.TU.supercontig_43.38, evm.TU.supercontig_65.153, evm.TU.supercontig_107.26, evm.TU.supercontig_195.8, evm.TU.supercontig_87.62, evm.TU.supercontig_130.9, evm.TU.supercontig_9.124, evm.TU.supercontig_48.115, evm.TU.supercontig_136.53, evm.TU.supercontig_3.150, evm.TU.supercontig_52.102, evm.TU.supercontig_195.30, evm.TU.supercontig_19.197, evm.TU.supercontig_29.50, evm.TU.supercontig_1.184, evm.TU.supercontig_428.5, evm.TU.supercontig_5.123, evm.TU.supercontig_84.31, evm.TU.supercontig_6.391, evm.TU.supercontig_3.479, evm.TU.supercontig_103.39, evm.TU.supercontig_8.189, evm.TU.supercontig_119.1, evm.TU.supercontig_195.5,
evm.TU.supercontig_1919.1, evm.TU.supercontig_64.134, evm.TU.supercontig_157.35, evm.TU.supercontig_101.44, evm.TU.supercontig_5.285, evm.TU.supercontig_47.48, evm.TU.supercontig_80.121, evm.TU.supercontig_113.8, evm.TU.supercontig_183.4, evm.TU.supercontig_37.199, evm.TU.supercontig_25.89, evm.TU.supercontig_36.133, evm.TU.supercontig_427.3, evm.TU.supercontig_86.59, evm.TU.supercontig_146.19, evm.TU.supercontig_73.93, evm.TU.supercontig_56.41, evm.TU.supercontig_49.84, evm.TU.supercontig_14.153, evm.TU.supercontig_84.37, evm.TU.supercontig_124.7, evm.TU.supercontig_106.24, evm.TU.supercontig_210.1, evm.TU.supercontig_12.276, evm.TU.supercontig_47.67,
evm.TU.supercontig_7.111, evm.TU.supercontig_1246.1, evm.TU.supercontig_1915.1, evm.TU.supercontig_33.184, evm.TU.supercontig_277.10, evm.TU.supercontig_101.45, evm.TU.supercontig_65.19, evm.TU.supercontig_46.175, evm.TU.supercontig_77.61, evm.TU.supercontig_6.368, evm.TU.supercontig_15.58, evm.TU.supercontig_14.98, evm.TU.supercontig_151.13, evm.TU.supercontig_1414.1, evm.TU.supercontig_37.120, evm.TU.supercontig_109.28, evm.TU.supercontig_2144.1, evm.TU.supercontig_84.4, evm.TU.supercontig_16.3, evm.TU.supercontig_12.89, evm.TU.supercontig_73.34, evm.TU.supercontig_19.167, evm.TU.supercontig_2054.1, evm.TU.supercontig_85.10, evm.TU.supercontig_18.78,
evm.TU.supercontig_6.307, evm.TU.supercontig_78.89, evm.TU.supercontig_193.12, evm.TU.supercontig_48.134, evm.TU.supercontig_19.261, evm.TU.supercontig_139.17, evm.TU.supercontig_92.54, evm.TU.supercontig_52.73, evm.TU.supercontig_43.40, evm.TU.supercontig_85.45, evm.TU.supercontig_33.18, gevm.TU.contig_27553.2, evm.TU.supercontig_34.198, evm.TU.supercontig_103.100, evm.TU.supercontig_171.31, evm.TU.supercontig_2.28, evm.TU.supercontig_14.14, evm.TU.supercontig_7.155, evm.TU.supercontig_138.44, evm.TU.supercontig_64.169, evm.TU.supercontig_51.138, evm.TU.supercontig_178.4, evm.TU.supercontig_46.41, evm.TU.supercontig_112.14, evm.TU.supercontig_67.54,
evm.TU.supercontig_125.48, evm.TU.supercontig_72.8, evm.TU.supercontig_589.1, evm.TU.supercontig_117.50, evm.TU.supercontig_39.19, evm.TU.supercontig_29.109, evm.TU.supercontig_11.60, evm.TU.supercontig_85.59, evm.TU.supercontig_6.148, evm.TU.supercontig_5.157, evm.TU.supercontig_125.14, evm.TU.supercontig_46.114, evm.TU.supercontig_17.76, evm.TU.supercontig_184.33, evm.TU.supercontig_110.4, evm.TU.supercontig_19.152, evm.TU.supercontig_24.42, evm.TU.supercontig_44.49, evm.TU.supercontig_755.2, evm.TU.supercontig_318.4, evm.TU.supercontig_142.11, evm.TU.supercontig_544.4, evm.TU.supercontig_7.136, evm.TU.supercontig_7.74, evm.TU.supercontig_78.3,
evm.TU.supercontig_33.17, evm.TU.supercontig_48.46, evm.TU.supercontig_25.176, evm.TU.supercontig_5.313, evm.TU.supercontig_48.114, evm.TU.supercontig_277.7, evm.TU.supercontig_140.41, evm.TU.supercontig_39.20, evm.TU.supercontig_85.72, evm.TU.supercontig_6.301, evm.TU.supercontig_85.102, evm.TU.supercontig_58.47, evm.TU.supercontig_21.59, evm.TU.supercontig_519.4, evm.TU.supercontig_27.10, evm.TU.supercontig_179.40, evm.TU.supercontig_216.4, evm.TU.supercontig_45.61, evm.TU.supercontig_19.284, evm.TU.supercontig_43.37, evm.TU.supercontig_5.72, evm.TU.supercontig_148.9, evm.TU.supercontig_0.159, evm.TU.supercontig_12.261, evm.TU.supercontig_29.111,
evm.TU.supercontig_21.150, evm.TU.supercontig_94.73, evm.TU.supercontig_36.22, evm.TU.supercontig_73.89, evm.TU.supercontig_11.144, evm.TU.supercontig_83.62, evm.TU.supercontig_36.195, evm.TU.supercontig_78.23, evm.TU.supercontig_82.2, evm.TU.supercontig_169.45, evm.TU.supercontig_95.76, evm.TU.supercontig_20.116, evm.TU.supercontig_19.84, evm.TU.supercontig_175.29, evm.TU.supercontig_3.144, evm.TU.supercontig_1.347, evm.TU.supercontig_110.5, evm.TU.supercontig_998.3, evm.TU.supercontig_85.130, evm.TU.supercontig_117.67, evm.TU.supercontig_21.178, evm.TU.supercontig_23.66, evm.TU.supercontig_53.142, evm.TU.supercontig_126.35, evm.TU.supercontig_65.51,
evm.TU.supercontig_9.286, evm.TU.supercontig_92.18, evm.TU.supercontig_28.163, evm.TU.supercontig_97.66, evm.TU.supercontig_8.146, evm.TU.supercontig_12.301, evm.TU.supercontig_34.155, evm.TU.supercontig_8.150, evm.TU.supercontig_21.192, evm.TU.supercontig_65.53, evm.TU.supercontig_209.1, evm.TU.supercontig_131.82, evm.TU.supercontig_7.15, evm.TU.supercontig_376.5, evm.TU.supercontig_106.108, evm.TU.supercontig_55.112, evm.TU.supercontig_131.32, evm.TU.supercontig_92.90, evm.TU.supercontig_26.139, evm.TU.supercontig_609.4, evm.TU.supercontig_62.152, evm.TU.supercontig_21.50, evm.TU.supercontig_81.49, evm.TU.supercontig_64.43, evm.TU.supercontig_26.7,
evm.TU.supercontig_23.40, evm.TU.supercontig_21.78, evm.TU.supercontig_34.102, evm.TU.supercontig_51.160, evm.TU.supercontig_9.368, evm.TU.supercontig_16.86, evm.TU.supercontig_36.131, evm.TU.supercontig_130.41, evm.TU.supercontig_20.41, evm.TU.supercontig_128.14, evm.TU.supercontig_78.34, evm.TU.supercontig_53.81, evm.TU.supercontig_140.14, evm.TU.supercontig_55.83, evm.TU.supercontig_1.355, evm.TU.supercontig_2112.2, evm.TU.supercontig_130.35, evm.TU.supercontig_4.140, evm.TU.supercontig_440.1, evm.TU.supercontig_107.106, evm.TU.supercontig_103.46, evm.TU.supercontig_114.11, evm.TU.supercontig_53.148, evm.TU.supercontig_66.12, evm.TU.supercontig_13.174,
evm.TU.supercontig_59.6, evm.TU.supercontig_14.13, evm.TU.supercontig_106.31, evm.TU.supercontig_3.456, evm.TU.supercontig_179.46, evm.TU.supercontig_36.8, evm.TU.supercontig_73.94, evm.TU.supercontig_277.1, evm.TU.supercontig_9.123, evm.TU.supercontig_28.38, evm.TU.supercontig_1383.1, evm.TU.supercontig_3.349, evm.TU.supercontig_6.348, evm.TU.supercontig_2.198, evm.TU.supercontig_18.244, evm.TU.supercontig_21.226, evm.TU.supercontig_7.157, evm.TU.supercontig_1598.1, evm.TU.supercontig_10.199, evm.TU.supercontig_1.8, evm.TU.supercontig_57.12, evm.TU.supercontig_856.3, evm.TU.supercontig_140.32, evm.TU.supercontig_90.16, evm.TU.supercontig_81.120,
evm.TU.supercontig_1.297, evm.TU.supercontig_26.144, evm.TU.supercontig_58.135, evm.TU.supercontig_57.26, evm.TU.supercontig_8.14, evm.TU.supercontig_5.102, evm.TU.supercontig_2.290, evm.TU.supercontig_116.67, evm.TU.supercontig_468.2, evm.TU.supercontig_7.63, evm.TU.supercontig_119.49, evm.TU.supercontig_22.24, evm.TU.supercontig_3.478, evm.TU.supercontig_116.90, evm.TU.supercontig_50.30, evm.TU.supercontig_198.8, evm.TU.supercontig_48.150, evm.TU.supercontig_6.276, evm.TU.supercontig_170.49, evm.TU.supercontig_97.78, evm.TU.supercontig_9.38, evm.TU.supercontig_103.48, evm.TU.supercontig_91.29, evm.TU.supercontig_108.14, evm.TU.supercontig_95.60,
evm.TU.supercontig_13.249, evm.TU.supercontig_10.61, evm.TU.supercontig_3.16, evm.TU.supercontig_141.17, evm.TU.supercontig_173.6, evm.TU.supercontig_139.63, evm.TU.supercontig_3.130, evm.TU.supercontig_78.4, evm.TU.supercontig_18.176, evm.TU.supercontig_75.66, evm.TU.supercontig_190.25, evm.TU.supercontig_92.70, evm.TU.supercontig_146.27, evm.TU.supercontig_11.69, evm.TU.supercontig_5.101, evm.TU.supercontig_29.53, evm.TU.supercontig_25.127, evm.TU.supercontig_95.64, evm.TU.supercontig_129.72, evm.TU.supercontig_21.229, evm.TU.supercontig_50.58, evm.TU.supercontig_1.63, evm.TU.supercontig_5.71, evm.TU.supercontig_258.2, evm.TU.supercontig_37.90,
evm.TU.supercontig_104.7, evm.TU.supercontig_20.100, evm.TU.supercontig_151.39, evm.TU.supercontig_173.45, evm.TU.supercontig_9.147, evm.TU.supercontig_114.51, evm.TU.supercontig_18.154, evm.TU.supercontig_42.50, evm.TU.supercontig_6.183, evm.TU.supercontig_156.16, evm.TU.supercontig_85.34, evm.TU.supercontig_92.38, evm.TU.supercontig_79.25, evm.TU.supercontig_14.218, evm.TU.supercontig_1.26, gevm.TU.contig_29774.2, evm.TU.supercontig_58.130, evm.TU.supercontig_129.23, evm.TU.supercontig_1197.2, evm.TU.supercontig_309.3, evm.TU.supercontig_17.22, evm.TU.supercontig_138.38, evm.TU.supercontig_64.22, evm.TU.supercontig_1431.2, evm.TU.supercontig_17.119,
evm.TU.supercontig_3.181, evm.TU.supercontig_21.60, evm.TU.supercontig_29.94, evm.TU.supercontig_7.134, evm.TU.supercontig_841.3, evm.TU.supercontig_3.243, evm.TU.supercontig_80.76, evm.TU.supercontig_3.229
